AGORA2 Lachnospiraceae nov ERR2230058: Tyrosine metabolism
Organism: Lachnospiraceae nov ERR2230058
3 reactions and 5 genes.
Reactions are grouped by the subsystem they have in other AGORA2 strains.

1. prephenate dehydrogenase, EC 1.3.1.12
   NAD+ + Prephenate => 3-(4-hydroxyphenyl)pyruvate + CO2 + NADH  (cytoplasm)
   Genes: ERR2230058.contigs.RAST.CDS.236

2. Tyrosine Transaminase, EC 2.6.1.1, 2.6.1.5, 2.6.1.57, 2.6.1.9
   2-Oxoglutarate + L-tyrosine <=> 3-(4-hydroxyphenyl)pyruvate + L-glutamate  (cytoplasm)
   Genes: ERR2230058.contigs.RAST.CDS.2184 or ERR2230058.contigs.RAST.CDS.1768 or ERR2230058.contigs.RAST.CDS.2184 or ((ERR2230058.contigs.RAST.CDS.1202 or ERR2230058.contigs.RAST.CDS.48) and unknown gene)

3. PrephenateNADP+ oxidoreductase(decarboxylating), EC 1.3.1.13
   NADP+ + Prephenate => 3-(4-hydroxyphenyl)pyruvate + CO2 + NADPH  (cytoplasm)
   Genes: ERR2230058.contigs.RAST.CDS.236